L-cysteine biosynthesis in Zafaria cholistanensis

Class: Amino-acid biosynthesis. Proteins placed by automatic annotation (unreviewed entries).

Sub-pathway: L-cysteine from L-homocysteine and L-serine
Step 1 of 2: cystathionine beta-synthase (EC 4.2.1.22). Genes: NCCP1664_00320 (A0A5A7NKU2)
  L-homocysteine + L-serine = L,L-cystathionine + H2O [RHEA:10112]
